tRNA modification in Opitutae bacterium ISCC 51

Genome GCA_014529665.2 (Verrucomicrobiota); 38 of 67 orthologous groups present.

- DusA, tRNA-dihydrouridine synthase (COG0042; EC 1.3.1.91): F7C95_05460 (QXD25343.1, 329 aa), F7C95_10650 (QXD26342.1, 335 aa)
  (1) 5,6-dihydrouridine(20) in tRNA + NADP(+) = uridine(20) in tRNA + NADPH + H(+). (2) 5,6-dihydrouridine(20) in tRNA + NAD(+) = uridine(20) in tRNA + NADH + H(+)
- MiaA, tRNA A37 N6-isopentenylltransferase MiaA (COG0324; EC 2.5.1.75): F7C95_13980 (QXD23035.1, 309 aa)
  adenosine(37) in tRNA + dimethylallyl diphosphate = N(6)-dimethylallyladenosine(37) in tRNA + diphosphate
- MiaB, tRNA A37 methylthiotransferase MiaB (COG0621; EC 2.8.4.3): F7C95_18485 (QXD23878.1, 451 aa), F7C95_18975 (QXD23965.1, 463 aa)
  N(6)-dimethylallyladenosine(37) in tRNA + (sulfur carrier)-SH + AH2 + 2 S-adenosyl-L-methionine = 2-methylsulfanyl-N(6)-dimethylallyladenosine(37) in tRNA + (sulfur carrier)-H + 5'-deoxyadenosine + L-methionine + A + S-adenosyl-L-homocysteine + 2 H(+)
- TsaB, tRNA A37 threonylcarbamoyladenosine modification protein TsaB (COG1214): F7C95_11305 (QXD22539.1, 222 aa)
- TsaC, tRNA A37 threonylcarbamoyladenosine synthetase subunit TsaC/SUA5/YrdC (COG0009; EC 2.7.7.87): F7C95_18700 (QXD23916.1, 322 aa)
  L-threonine + hydrogencarbonate + ATP = L-threonylcarbamoyladenylate + diphosphate + H2O
- TsaD, tRNA A37 threonylcarbamoyltransferase TsaD (COG0533; EC 2.3.1.234): F7C95_10945 (QXD22472.1, 342 aa)
  L-threonylcarbamoyladenylate + adenosine(37) in tRNA = N(6)-L-threonylcarbamoyladenosine(37) in tRNA + AMP + H(+)
- TsaE, tRNA A37 threonylcarbamoyladenosine biosynthesis protein TsaE (COG0802): F7C95_07510 (QXD25725.1, 148 aa)
- TcdA, tRNA A37 threonylcarbamoyladenosine dehydratase (COG1179): F7C95_11185 (QXD22517.1, 262 aa)
- Bud32, tRNA A37 threonylcarbamoyltransferase component Bud32 (COG3642): F7C95_05775 (QXD25403.1, 239 aa), F7C95_07010 (QXD25638.1, 148 aa)
- Trm11, tRNA G10 N-methylase Trm11 (COG1041; EC 2.1.1.214): F7C95_18600 (QXD23898.1, 421 aa)
  guanosine(10) in tRNA + S-adenosyl-L-methionine = N(2)-methylguanosine(10) in tRNA + S-adenosyl-L-homocysteine + H(+)
- TrmB, tRNA G46 N7-methylase TrmB (COG0220; EC 2.1.1.33): F7C95_19520 (QXD24069.1, 213 aa)
  guanosine(46) in tRNA + S-adenosyl-L-methionine = N(7)-methylguanosine(46) in tRNA + S-adenosyl-L-homocysteine
- TrmD, tRNA G37 N-methylase TrmD (COG0336; EC 2.1.1.228): F7C95_01135 (QXD24541.1, 235 aa)
  guanosine(37) in tRNA + S-adenosyl-L-methionine = N(1)-methylguanosine(37) in tRNA + S-adenosyl-L-homocysteine + H(+)
- MnmA, tRNA U34 2-thiouridine synthase MnmA/TrmU, contains the PP-loop ATPase domain (COG0482; EC 2.8.1.13): F7C95_12355 (QXD22732.1, 358 aa)
  S-sulfanyl-L-cysteinyl-[protein] + uridine(34) in tRNA + AH2 + ATP = 2-thiouridine(34) in tRNA + L-cysteinyl-[protein] + A + AMP + diphosphate + H(+)
- MnmE, tRNA U34 5-carboxymethylaminomethyl modifying GTPase MnmE/TrmE (COG0486): F7C95_19500 (QXD24065.1, 451 aa)
- MnmG, tRNA U34 5-carboxymethylaminomethyl modifying enzyme MnmG/GidA (COG0445): F7C95_19505 (QXD24066.1, 621 aa)
- PcnB, tRNA nucleotidyltransferase/poly(A) polymerase (COG0617; EC 2.7.7.72): F7C95_00085 (QXD24345.1, 471 aa)
  a tRNA precursor + 2 CTP + ATP = a tRNA with a 3' CCA end + 3 diphosphate
- QueA, S-adenosylmethionine:tRNA-ribosyltransferase-isomerase (queuine synthetase) (COG0809; EC 2.4.99.17): F7C95_06765 (QXD26291.1, 342 aa)
  7-aminomethyl-7-carbaguanosine(34) in tRNA + S-adenosyl-L-methionine = epoxyqueuosine(34) in tRNA + adenine + L-methionine + 2 H(+)
- QueC, 7-cyano-7-deazaguanine synthase (queuosine biosynthesis) (COG0603; EC 6.3.4.20): F7C95_06780 (QXD25592.1, 234 aa)
  7-carboxy-7-carbaguanine + NH4(+) + 2 ATP = 7-cyano-7-carbaguanine + 2 AMP + 2 diphosphate + 2 H(+)
- QueD, 6-pyruvoyl-tetrahydropterin synthase (COG0720; EC 4.1.2.50): F7C95_00320 (QXD24389.1, 146 aa)
  7,8-dihydroneopterin 3'-triphosphate + H2O = 6-carboxy-5,6,7,8-tetrahydropterin + triphosphate + acetaldehyde + 2 H(+)
- QueE, 7-carboxy-7-deazaguanine synthase NrdG/QueE (COG0602; EC:4.3.99.3): F7C95_06775 (QXD25591.1, 225 aa)
  6-carboxy-5,6,7,8-tetrahydropterin + H(+) = 7-carboxy-7-carbaguanine + NH4(+)
- QueFC, NADPH-dependent 7-cyano-7-deazaguanine reductase QueF, C-terminal domain (COG0780; EC 1.7.1.13): F7C95_06770 (QXD25590.1, 111 aa)
  7-aminomethyl-7-carbaguanine + 2 NADP(+) = 7-cyano-7-carbaguanine + 2 NADPH + 3 H(+)
- QueG, Epoxyqueuosine reductase QueG (queuosine biosynthesis) (COG1600; EC 1.17.99.6): F7C95_06785 (QXD25593.1, 340 aa)
  epoxyqueuosine(34) in tRNA + AH2 = queuosine(34) in tRNA + A + H2O
- SpoU, tRNA G18 (ribose-2'-O)-methylase SpoU (COG0566; EC 2.1.1.34): F7C95_02930 (QXD24876.1, 198 aa), F7C95_11410 (QXD22558.1, 254 aa), F7C95_18745 (QXD23925.1, 268 aa)
  guanosine(18) in tRNA + S-adenosyl-L-methionine = 2'-O-methylguanosine(18) in tRNA + S-adenosyl-L-homocysteine + H(+)
- TadA, tRNA(Arg) A34 adenosine deaminase TadA (COG0590; EC 3.5.4.33): F7C95_10855 (QXD26344.1, 144 aa), F7C95_12240 (QXD22712.1, 149 aa), F7C95_17325 (QXD23661.1, 199 aa)
  adenosine(34) in tRNA + H2O + H(+) = inosine(34) in tRNA + NH4(+)
- RluF, tRNA(Tyr)-35 pseudouridylate synthase RluF (COG1187): F7C95_13210 (QXD22893.1, 241 aa)
- Tgt, Queuine/archaeosine tRNA-ribosyltransferase (COG0343; EC 2.4.2.29): F7C95_06760 (QXD25589.1, 374 aa)
  7-aminomethyl-7-carbaguanine + guanosine(34) in tRNA = 7-aminomethyl-7-carbaguanosine(34) in tRNA + guanine
- TilS, tRNA(Ile)-lysidine synthase TilS/MesJ or tRNA-C32 2-thiocytidine synthase TtcA (COG0037; EC 6.3.4.19;EC 2.8.1.-): F7C95_15830 (QXD23379.1, 473 aa)
  cytidine(34) in tRNA(Ile2) + L-lysine + ATP = lysidine(34) in tRNA(Ile2) + AMP + diphosphate + H(+)
- Trm4, tRNA-C34 or C48 C5-methylase Trm4/Trm9 (COG0144; EC:2.1.1.229;EC 2.1.1.-): F7C95_03480 (QXD24973.1, 426 aa)
  5-(carboxymethyl)uridine(34) in tRNA + S-adenosyl-L-methionine = 5-(2-methoxy-2-oxoethyl)uridine(34) in tRNA + S-adenosyl-L-homocysteine
- TrmA, tRNA/tmRNA/rRNA uracil-C5-methylase, TrmA/RlmC/RlmD family (COG2265; EC 2.1.1.35;EC 2.1.1.189;EC 2.1.1.190): F7C95_18740 (QXD23924.1, 406 aa)
  uridine(54) in tRNA + S-adenosyl-L-methionine = 5-methyluridine(54) in tRNA + S-adenosyl-L-homocysteine + H(+); uridine(747) in 23S rRNA + S-adenosyl-L-methionine = 5-methyluridine(747) in 23S rRNA + S-adenosyl-L-homocysteine + H(+); uridine(1939) in 23S rRNA + S-adenosyl-L-methionine = 5-methyluridine(1939) in 23S rRNA + S-adenosyl-L-homocysteine + H(+)
- Dcm, tRNA-C38 C5-methylase DNMT2/TRDMT1 (COG0270; EC 2.1.1.204): F7C95_05655 (QXD25381.1, 452 aa)
  cytidine(38) in tRNA + S-adenosyl-L-methionine = 5-methylcytidine(38) in tRNA + S-adenosyl-L-homocysteine + H(+)
- CmoB, tRNA-U34 carboxymethyltransferase CmoB (COG0500; EC 2.5.1.-): F7C95_07040 (QXD25643.1, 267 aa)
- CmoM, tRNA-U34 5-carboxymethoxyuridine methylase CmoM (COG2227; EC:2.1.1.-): F7C95_01210 (QXD24555.1, 257 aa), F7C95_02430 (QXD24779.1, 254 aa), F7C95_07730 (QXD25763.1, 256 aa), F7C95_10810 (QXD22447.1, 264 aa), F7C95_12030 (QXD22673.1, 261 aa), F7C95_12610 (QXD22781.1, 265 aa), F7C95_13325 (QXD22915.1, 208 aa), F7C95_13425 (QXD22933.1, 239 aa), F7C95_19685 (QXD24098.1, 296 aa)
- TapT, tRNA-U47 aminocarboxypropyltransferase TapT (COG1187; EC:2.5.1.25): F7C95_13210 (QXD22893.1, 241 aa)
  a uridine in tRNA + S-adenosyl-L-methionine = a 3-[(3S)-3-amino-3-carboxypropyl]uridine in tRNA + S-methyl-5'-thioadenosine + H(+)
- TrmL, tRNA(Leu) C34 or U34 (ribose-2'-O)-methylase TrmL, contains SPOUT domain (COG0219; EC 2.1.1.207): F7C95_10440 (QXD22380.1, 151 aa)
  (1) cytidine(34) in tRNA + S-adenosyl-L-methionine = 2'-O-methylcytidine(34) in tRNA + S-adenosyl-L-homocysteine + H(+). (2) 5-carboxymethylaminomethyluridine(34) in tRNA(Leu) + S-adenosyl-L-methionine = 5-carboxymethylaminomethyl-2'-O-methyluridine(34) in tRNA(Leu) + S-adenosyl-L-homocysteine + H(+)
- TrmR, tRNA 5-hydroxyU34 O-methylase TrmR/YrrM (COG4122; EC 2.1.1.-): F7C95_13350 (QXD22920.1, 220 aa)
- Trm14, tRNA-G6 N2-methylase Trm14 (COG0116; EC 2.1.1.256): F7C95_07105 (QXD25656.1, 388 aa)
  guanosine(6) in tRNA + S-adenosyl-L-methionine = N(2)-methylguanosine(6) in tRNA + S-adenosyl-L-homocysteine + H(+)
- TruA, tRNA-U38,U39,U40 pseudouridine synthase TruA (COG0101; EC 5.4.99.12): F7C95_20415 (QXD24236.1, 245 aa)
  uridine(38/39/40) in tRNA = pseudouridine(38/39/40) in tRNA
- TruB, tRNA-U55 pseudouridine synthase TruB (COG0130; EC 5.4.99.25): F7C95_08785 (QXD25963.1, 242 aa)
  uridine(55) in tRNA = pseudouridine(55) in tRNA
Not found in this genome: MiaE (COG4445), Pcc1 (COG2892), MnmC (COG4121), CCA1 (COG1746), Cgi121 (COG1617), Gcd14 (COG2519), Pus10 (COG1258), SEN2 (COG1676), SelU (COG2603), Tan1 (COG1818), Thg1 (COG4021), TiaS (COG1571), TmcA (COG1444), TmcAL (COG1323), Trl1 (COG5324), Trm5 (COG2520), Trm7 (COG0293), TrmFO (COG1206), TrmJ (COG0565), TrmK (COG2384), TrmN6 (COG4123), TrmO (COG1720), TrmY (COG1901), Trm1 (COG1867), Trm10 (COG2419), TruD (COG0585), Tyw1 (COG0731), Tyw3 (COG1590),  (COG2117)
